Organism: Mycolicibacterium elephantis DSM 44368. Proteins placed by automatic annotation (unreviewed entries).

Member: glycine hydroxymethyltransferase (EC 2.1.2.1). Genes: glyA (MELE44368_08060, A0A439DM58)
  (6R)-5,10-methylene-5,6,7,8-tetrahydrofolate + glycine + H2O = (6S)-5,6,7,8-tetrahydrofolate + L-serine [RHEA:15481]
Member: methenyltetrahydrofolate cyclohydrolase (EC 3.5.4.9); methylenetetrahydrofolate dehydrogenase (NADP(+)) (EC 1.5.1.5). Genes: folD (MELE44368_19080, A0A439DU12)
  (6R)-5,10-methenyltetrahydrofolate + H2O = (6R)-10-formyltetrahydrofolate + H(+) [RHEA:23700]
  (6R)-5,10-methylene-5,6,7,8-tetrahydrofolate + NADP(+) = (6R)-5,10-methenyltetrahydrofolate + NADPH [RHEA:22812]

Pathway: tetrahydrofolate interconversion (one-carbon metabolism) in Mycolicibacterium elephantis DSM 44368.
